Fatty Acid Biosynthesis (SMP0448912)

Organism: Escherichia coli O127:H6 str. E2348/69
Category: Metabolite Pathway / Metabolic

Summary
The fatty acid biosynthesis starts from acetyl-CoA reacting either with a holo-[acp] through a 3-oxoacyl-[acp] synthase 3 resulting in an acetyl-[acp] or react with hydrogen carbonate through an ATP driven acetyl-CoA carboxylase resulting in a malonyl-CoA. Malonyl-CoA reacts with a holo-acp] through a malonyl-CoA-ACP transacylase resulting in a malonyl-[acp]. This compound can react with a KASI protein resulting in an acetyl-[acp]. A malonyl-[acp] can also react with an acetyl-[acp] through KASI and KASII or with acetyl-CoA through a beta-ketoacyl-ACP synthase to produce an acetoacetyl-[acp]. An acetoacetyl-[acp] is also known as a 3-oxoacyl-[acp]. A 3-oxoacyl-[acp] is reduced through a NDPH mediated 3-oxoacyl-[acp] reductase resulting in a (3R)-3-hydroxyacyl-[acp] (R3 hydroxydecanoyl-[acp]) which can either join the fatty acid metabolism, be dehydrated by an 3R-hydroxymyristoyl-[acp] dehydratase to produce a trans-2-enoyl-[acp] or be dehydrated by a hydroxydecanoyl-[acp] to produce a trans-delta2 decenoyl-[acp]. Trans-2-enoyl-[acp] is reduced by a NADH driven enoyl-[acp] reductase resulting in a 2,3,4-saturated fatty acyl-[acp]. This product then reacts with malonyl-[acp] through KASI and KASII resulting in a holo-acyl carrier protein and a 3- oxoacyl-[acp]. Trans-delta2 decenoyl-[acp] reacts with a 3-hydroxydecanoyl-[acp] dehydrase producing a cis-delta 3-decenoyl-ACP. This product then reacts with KASI to produce a 3-oxo-cis-delta5-dodecenoyl-[acp], which in turn is reduced by a NADPH driven 3-oxoacyl-[acp] resulting in a 3R-hydroxy cis delta5-dodecenoyl-acp. This product is dehydrated by a (3R)-hydroxymyristoyl-[acp] dehydratase resulting in a trans-delta 3- cis-delta 5-dodecenoyl-[acp] which in turn is reduced by a NADH driven enoyl-[acp] reductase resulting in a cis-delta5-dodecenoyl-acp which becomes a metabolite of fatty acid metabolism

Reactions among these elements
1. 3-Oxoacyl-[acyl-carrier protein] + Hydrogen Ion + NADPH => NADP + (3R)-3-Hydroxyacyl-[acyl-carrier protein] ; catalysed by 3-oxoacyl-[acyl-carrier-protein] reductase
2. 3-Oxoacyl-[acyl-carrier protein] + NADPH + Hydrogen Ion => (3R)-3-Hydroxyacyl-[acyl-carrier protein]  + NADPH; catalysed by 3-oxoacyl-[acyl-carrier-protein] reductase
3. 3-oxo-cis-Δ5-dodecenoyl-[acp]  + Hydrogen Ion + NADPH => NADP + a (3R)-hydroxy cis Δ5-dodecenoyl-[acp]; catalysed by 3-oxoacyl-[acyl-carrier-protein] reductase

Proteins
Acetyl-coenzyme A carboxylase carboxyl transferase subunit alpha; Acetyl-coenzyme A carboxylase carboxyl transferase subunit beta; Biotin carboxylase; Biotin carboxyl carrier protein of acetyl-CoA carboxylase; Malonyl CoA-acyl carrier protein transacylase; 3-oxoacyl-[acyl-carrier-protein] synthase 3; (3R)-hydroxymyristoyl-[acyl-carrier-protein] dehydratase; Enoyl-[acyl-carrier-protein] reductase [NADH]; 3-hydroxydecanoyl-[acyl-carrier-protein] dehydratase; 3-oxoacyl-[acyl-carrier-protein] synthase 1; 3-oxoacyl-[acyl-carrier-protein] reductase; Pyruvate dehydrogenase; 3-oxoacyl-[acyl-carrier-protein] synthase 2

Genes in the diagram
accA, accD, accC, accB, fabD, fabH, fabZ, fabI, fabA, fabB, fabG

Compounds and other labels in the diagram
(3R)-3-Hydroxyacyl-[acyl-carrier protein] ; 2,3,4-saturated fatty acyl-[acp] ; 3-oxo-cis-Δ5-dodecenoyl-[acp] ; 3-Oxoacyl-[acyl-carrier protein]; a (3R)-hydroxy cis Δ5-dodecenoyl-[acp]; acetoacetyl-[acp]; Acetyl-CoA; Adenosine diphosphate; Adenosine triphosphate; a holo-[acyl-carrier protein]; a malonyl-[acp]; an (R)-3-hydroxydecanoyl-[acp] ; an acetyl-[acp]; a trans-Δ2-decenoyl-[acp] ; Carbon dioxide; cis-Δ3-decenoyl-ACP; cis-Δ5-dodecenoyl-[acp] ; Coenzyme A; Fatty acid; Hydrogen carbonate; Hydrogen Ion; Malonyl-CoA; NAD; NADH; NAD  H+; NADP; NADPH; Phosphate; trans-2-enoyl-[acyl-carrier protein]; trans-Δ3-cis-Δ5-dodecenoyl-[acp]; Water

References
PMID 1355089, PMID 9339543, PMID 9278503, PMID 3040739, PMID 3040734, PMID 9205837, PMID 1682920, PMID 1370469, PMID 2660106, PMID 2575489, PMID 1339356, PMID 1314802, PMID 7700236, PMID 3076376, PMID 7768872, PMID 3549687, PMID 9013860, PMID 3277952